GMP biosynthesis in Terriglobus albidus

Class: Purine metabolism. Proteins placed by automatic annotation (unreviewed entries).

Sub-pathway: GMP from XMP (L-Gln route)
Step 1 of 1: GMP synthase (glutamine-hydrolyzing) (EC 6.3.5.2). Genes: guaA (FTW19_11110, A0A5B9EJP2)
  XMP + L-glutamine + ATP + H2O = GMP + L-glutamate + AMP + diphosphate + 2 H(+) [RHEA:11680]
